# Nitrotoluene degradation - Hydrogenobacter thermophilus
KEGG pathway hth00633
Organism: Hydrogenobacter thermophilus (Prokaryotes > Bacteria > Aquificota > Hydrogenobacter)
Projected from a reference pathway through KEGG orthologs, so not all of it need apply to this organism.
Class: Metabolism > Xenobiotics biodegradation and metabolism

[Reactions]
* 2,4-Diamino-6-nitrotoluene <=> 2,4-Diamino-6-hydroxylaminotoluene (R08034, EC 1.12.99.6, 1.2.7.1). Catalysed by pyruvate ferredoxin oxidoreductase alpha subunit: forA (HTH_1095), porA (HTH_1553); pyruvate ferredoxin oxidoreductase beta subunit: forB (HTH_1096), porB (HTH_1552); pyruvate ferredoxin oxidoreductase delta subunit: forE (HTH_1098); pyruvate ferredoxin oxidoreductase gamma subunit: forG (HTH_1097), porG (HTH_1551); hydrogenase large subunit: hynL (HTH_0095), hupL1 (HTH_1013); hydrogenase small subunit: hynS (HTH_0092), hupS1 (HTH_1014); uptake hydrogenase small subunit: hoxS (HTH_0456), hupS2 (HTH_1004); uptake hydrogenase large subunit: hoxL (HTH_0455).
